Pathway: Taurine and hypotaurine metabolism - Setaria viridis (green foxtail)
KEGG pathway svs00430
Organism: Setaria viridis (green foxtail) (Eukaryotes > Plants > Monocots > Grass family)
Projected from a reference pathway through KEGG orthologs, so not all of it need apply to this organism.
Class: Metabolism > Metabolism of other amino acids

[Reactions]
* L-Cysteate => Taurine. L-Cysteate <=> Taurine + CO2 (R01682, EC 4.1.1.15). Catalysed by glutamate decarboxylase: 117839734, 117836422, 117861090, 117862746.
* Taurine => 5-L-Glutamyl-taurine. (5-L-Glutamyl)-peptide + Taurine <=> Peptide + 5-L-Glutamyl-taurine (R01687, EC 2.3.2.2). Catalysed by gamma-glutamyltranspeptidase / glutathione hydrolase / leukotriene-C4 hydrolase: 117862633, 117856693.
* 3-Sulfino-L-alanine => Hypotaurine. 3-Sulfino-L-alanine <=> Hypotaurine + CO2 (R02466, EC 4.1.1.15). Catalysed by glutamate decarboxylase: 117839734, 117836422, 117861090, 117862746.
* Hypotaurine => Taurine. Hypotaurine + NADPH + H+ + Oxygen <=> Taurine + NADP+ + H2O (R12959, EC 1.8.1.-). Catalysed by dimethylaniline monooxygenase (N-oxide forming) / hypotaurine monooxygenase: 117845513, 117840057, 117843159, 117862386.

[Compounds on the reference map, across all species]
Pyruvate; Acetyl-CoA; L-Glutamate; 2-Oxoglutarate; Acetate; L-Alanine; Acetaldehyde; Sulfite; L-Cysteine; Acetyl phosphate; Taurine; L-Cysteate; Hypotaurine; Sulfoacetaldehyde; 3-Sulfino-L-alanine; Cysteamine; Taurocyamine; N-Phosphotaurocyamine; Taurocholate; 2-Hydroxyethanesulfonate; 5-L-Glutamyl-taurine; Aminoacetaldehyde; Sulfoacetate; Sulfoacetyl-CoA

[Related pathways]
* Cysteine and methionine metabolism; Cyanoamino acid metabolism; Glutathione metabolism; Pyruvate metabolism; Sulfur metabolism
